MapMan bin: Phytohormone action > brassinosteroid > conjugation and degradation
Species: Zoysia japonica ssp. nagirizaki
Database: MapMan bin assignment (PLAZA 5.0)
Identifier: 11.3.3
Parent bin: Phytohormone action > brassinosteroid
Child terms with annotated genes: Phytohormone action > brassinosteroid > conjugation and degradation > brassinosteroid hydroxylase (CYP72B) (6)

Phytohormone action > brassinosteroid > conjugation and degradation > brassinosteroid hydroxylase (CYP72B) (6):
- Zjn_sc00008.1.g06130.1.sm.mkhc
- Zjn_sc00069.1.g02300.1.sm.mkhc
- Zjn_sc00086.1.g01450.1.sm.mkhc
- Zjn_sc00045.1.g01050.1.am.mk
- Zjn_sc00005.1.g04660.1.am.mk
- Zjn_sc00011.1.g05850.1.am.mk
